MapMan bin: RNA biosynthesis > RNA polymerase II-dependent transcription > transcription co-activation > SAGA complex > SPT recruitment module > assembly platform component TRA1
Species: Carpinus fangiana
Database: MapMan bin assignment (PLAZA 5.0)
Identifier: 15.3.4.3.3.1
Parent bin: RNA biosynthesis > RNA polymerase II-dependent transcription > transcription co-activation > SAGA complex > SPT recruitment module

Genes assigned to this bin (2):
- Cfa006971
- Cfa023980
